Alpha-ribazole biosynthesis in Streptomyces griseoloalbus

Class: Nucleoside biosynthesis. Proteins placed by automatic annotation (unreviewed entries).

Sub-pathway: alpha-ribazole from 5,6-dimethylbenzimidazole
Step 1 of 2: nicotinate-nucleotide--dimethylbenzimidazole phosphoribosyltransferase (EC 2.4.2.21). Genes: cobT (FHS32_005847, A0A7W8BSY9), cobT (FHS32_003327, A0A7W8FAN6)
  5,6-dimethylbenzimidazole + nicotinate beta-D-ribonucleotide = alpha-ribazole 5'-phosphate + nicotinate + H(+) [RHEA:11196]
